# Tab2
Organism: Rattus norvegicus (translated from human by orthology)
Identifier: Q5U303
Protein name: TGF-beta-activated kinase 1 and MAP3K7-binding protein 2

Regulation collected from pathway and interaction resources:
1. Map3k7 (Mitogen-activated protein kinase kinase kinase 7) inhibits Tab2 [BioGRID, Cui2007, DIP, HINT, HPRD, InnateDB, IntAct, Lit-BM-17, Macrophage, NetPath, PhosphoPoint, SPIKE, Wang; PMID 27426733, 31250519, 36130827, 14743216, 22158122, 11259596, 16845370, 17158449, 18021073, 21903422, 22081109, 25642820, 31127032, 32707033, 35271311, 8638164, 18180283, 10882101, 12242293, 12609980, 14633987, 14670075, 15590691, 16603398, 17384642, 20200282, 19026643, 19232515, 19556242, 19955178, 20194509, 20538596, 22167179, 24061540, 24912525, 26432169, 27468689, 10838074, 11460167, 12372426, 11809792, 15327770, 17172402, 17145710]
2. Traf6 activates Tab2 [BioGRID, CancerCellMap, Cui2007, HINT, HPRD, InnateDB, IntAct, KEGG, KEGG-MEDICUS, Lit-BM-17, Macrophage, NetPath, SIGNOR, SPIKE, Wang; PMID 17720800, 10882101, 11259596, 11518704, 11809792, 12609980, 14633987, 15327770, 18180283, 18299187, 19675569, 12242293, 21988832, 12496252, 19112497, 22924441, 24061540, 24735611, 14751757, 14982987, 15492226, 1551980, 15932500, 15836773, 25290089, 16251197, 17145710]
3. A0A8I6B409 acts on Tab2 [ACSN, SPIKE; PMID 11274345, 11796223, 14741051, 15036616, 17593948, 18235236, 18855897, 19136967, 19608982, 2550447, 14743216]
4. Calm1 (Calmodulin-1) acts on Tab2 [ACSN, SPIKE; PMID 11274345, 11796223, 14741051, 15036616, 17593948, 18235236, 18855897, 19136967, 19608982, 2550447, 14743216]
5. Calm2 acts on Tab2 [ACSN, SPIKE; PMID 11274345, 11796223, 14741051, 15036616, 17593948, 18235236, 18855897, 19136967, 19608982, 2550447, 14743216]
6. Calm2-ps2 acts on Tab2 [ACSN, SPIKE; PMID 11274345, 11796223, 14741051, 15036616, 17593948, 18235236, 18855897, 19136967, 19608982, 2550447, 14743216]
7. Irak1 activates Tab2 [Cui2007, HINT, HPRD, InnateDB, NetPath, PhosphoPoint, SignaLink3, Wang; PMID 12242293, 18180283, 19675569, 23986494, 11518704, 11259596, 21071413, 23331499]
8. Tab3 activates Tab2 [BioGRID, CancerCellMap, HINT, InnateDB, Macrophage, NetPath, SPIKE, Wang; PMID 34012913, 14633987, 21903422]
9. Smad7 activates Tab2 [InnateDB, SIGNOR, SignaLink3, Wang; PMID 17384642, 23331499]
10. A0A0G2K100 acts on Tab2 [HPRD, PhosphoPoint; PMID 12609980]
11. A6IIB5 activates Tab2 [InnateDB, Wang; PMID 18079694]
12. Malt1 activates Tab2 [SIGNOR, SPIKE; PMID 17948050]
13. Xiap (E3 ubiquitin-protein ligase XIAP) activates Tab2 [HPRD, InnateDB, Wang; PMID 12048196]
14. Signalling regulators without a cited paper, each inhibits Tab2: A0A8I5ZN75, A0A8I6A3Q1, A6JJR8, Mapk11, Smad6, Ube2n [Wang]
15. Signalling regulators without a cited paper, each activates Tab2: A0A8I5ZXN2, A6HQI1, A6JGS6, A6KCA8, Bmp4, Bmpr1a, Bmpr2, Hjv, Rgma, Rgmb, Strap, Tgfb1, Tgfb3, Tgfbr1, Tgfbr2, Tlr3 [Wang]
16. A0A0G2JSI8 regulates transcription of Tab2 [HTRIdb; PMID 20610535]
17. Foxp3 regulates transcription of Tab2 [HTRIdb; PMID 20554955]
18. Binding partners, no direction known: App [HINT, InnateDB; PMID 21244100, 21832049]; Bag2 [HINT, SPIKE; PMID 14743216, 33961781, 17145710]; Camk2a [HINT, HuRI, IntAct; PMID 33961781, 32296183]; Dync2i2 [InnateDB, Lit-BM-17; PMID 19521662]; Fosl1 [HuRI, IntAct; PMID 21988832, 32296183]; Hdac3 [HPRD, InnateDB; PMID 12150997]; Numbl [HINT, HPRD, InnateDB, Lit-BM-17; PMID 18299187, 21988832]; Rps27a [DIP, SPIKE; PMID 22158122, 14743216]; Tab2 [HINT, InnateDB, Lit-BM-17, NetPath; PMID 11259596, 14633987, 14743216, 10882101, 11809792, 15327770, 15836773]; Tnfrsf11a [HPRD, InnateDB, NetPath; PMID 11809792]; Traf2 [CancerCellMap, HINT, HPRD, InnateDB, NetPath, SPIKE, Wang; PMID 14633987, 19150425]; Ubc [BioGRID, DIP, HINT, Lit-BM-17, SPIKE; PMID 22819327, 22158122, 14743216, 15327770, 19373254, 19927120, 19935683, 23986494, 25296760, 25527291, 25752573, 28190767, 30348973, 32410369, 34242591, 21811235, 23807287]; Zbtb16 [InnateDB, Lit-BM-17; PMID 21988832]